Lipoprotein biosynthesis (diacylglyceryl transfer) in Thermodesulfobium acidiphilum

Class: Protein modification. Proteins placed by automatic annotation (unreviewed entries).

Member: phosphatidylglycerol--prolipoprotein diacylglyceryl transferase (EC 2.5.1.145). Genes: lgt (TDSAC_0622, A0A2R4VZM6)
  L-cysteinyl-[prolipoprotein] + a 1,2-diacyl-sn-glycero-3-phospho-(1'-sn-glycerol) = an S-1,2-diacyl-sn-glyceryl-L-cysteinyl-[prolipoprotein] + sn-glycerol 1-phosphate + H(+) [RHEA:56712]
